Organism: Pseudoalteromonas piratica. Proteins placed by automatic annotation (unreviewed entries).

Sub-pathway: ppGpp from GDP
Step 1 of 1: guanosine-3',5'-bis(diphosphate) 3'-diphosphatase (EC 3.1.7.2). Genes: OM33_05525 (A0A0A7EF31)
  guanosine 3',5'-bis(diphosphate) + H2O = GDP + diphosphate + H(+) [RHEA:14253]

Sub-pathway: ppGpp from GTP
Step 2 of 2: guanosine-5'-triphosphate,3'-diphosphate diphosphatase (EC 3.6.1.40). Genes: gppA (OM33_03555, A0A0A7ECL8)
  guanosine 3'-diphosphate 5'-triphosphate + H2O = guanosine 3',5'-bis(diphosphate) + phosphate + H(+) [RHEA:13073]

Pathway: ppGpp biosynthesis (purine metabolism) in Pseudoalteromonas piratica.
